Protoporphyrin-IX biosynthesis in Aeromicrobium phoceense

Class: Porphyrin-containing compound metabolism. Proteins placed by automatic annotation (unreviewed entries).

Sub-pathway: 5-aminolevulinate from L-glutamyl-tRNA(Glu)
Step 1 of 2: glutamyl-tRNA reductase (EC 1.2.1.70). Genes: hemA (H1W00_05275, A0A838XLR2)
  (S)-4-amino-5-oxopentanoate + tRNA(Glu) + NADP(+) = L-glutamyl-tRNA(Glu) + NADPH + H(+) [RHEA:12344]
Step 2 of 2: glutamate-1-semialdehyde 2,1-aminomutase (EC 5.4.3.8). Genes: hemL (H1W00_05295, A0A838XGI9)
  (S)-4-amino-5-oxopentanoate = 5-aminolevulinate [RHEA:14265]

Sub-pathway: coproporphyrinogen-III from 5-aminolevulinate
Step 1 of 4: porphobilinogen synthase (EC 4.2.1.24). Genes: hemB (H1W00_05290, A0A838XDI0)
  2 5-aminolevulinate = porphobilinogen + 2 H2O + H(+) [RHEA:24064]
Step 4 of 4: uroporphyrinogen decarboxylase (EC 4.1.1.37). Genes: hemE (H1W00_12865, A0A838XRA2)
  uroporphyrinogen III + 4 H(+) = coproporphyrinogen III + 4 CO2 [RHEA:19865]
